# Secondary Metabolites: Valine and L-Leucine Biosynthesis from Pyruvate (SMP0451577)

Organism: Escherichia coli (strain 55989 / EAEC)
Category: Metabolite Pathway / Metabolic
Propagated by homology from SMP0000994

## Description
The biosynthesis of Valine and L-leucine from pyruvic acid starts with pyruvic acid interacting with a hydrogen ion through a acetolactate synthase / acetohydroxybutanoate synthase resulting in a release of a carbon dioxide, a (S)-2-acetolactate. The latter compound then interacts with a hydrogen ion through a NADPH-driven acetohydroxy acid isomeroreductase resulting in the release of a NADP, a (R) 2,3-dihydroxy-3-methylvalerate. The latter compound is then dehydrated by a dihydroxy acid dehydratase resulting in the release of a water molecule an 3-methyl-2-oxovaleric acid. The 3-methyl-2-oxovaleric acid can produce an L-valine by interacting with a L-glutamic acid through a Valine Transaminase resulting in the release of a Oxoglutaric acid and a L-valine. The 3-methyl-2-oxovaleric acid then interacts with an acetyl-CoA and a water molecule through a 2-isopropylmalate synthase resulting in the release of a hydrogen ion, a Coenzyme A and a 2-Isopropylmalic acid. The isopropylimalic acid is then hydrated by interacting with a isopropylmalate isomerase resulting in a 3-isopropylmalate. This compound then interacts with an NAD driven 3-isopropylmalate dehydrogenase resulting in a NADH, a hydrogen ion and a 2-isopropyl-3-oxosuccinate. The latter compound then interacts with hydrogen ion spontaneously resulting in a carbon dioxide and a ketoleucine. The ketoleucine then interacts with a L-glutamic acid through a branched-chain amino-acid aminotransferase resulting in the oxoglutaric acid and L-leucine.

## Proteins
Zinc transporter zupT; Phosphogluconate dehydratase; 4-hydroxy-2-oxovalerate aldolase; Aminodeoxychorismate lyase; aconitate hydratase; 3-isopropylmalate dehydratase small subunit; Pyruvate dehydrogenase; 3-isopropylmalate dehydrogenase

## Genes in the diagram
ilvG, ilvH, zupT, edd, mhpE, pabC, acnA, leuD

## Compounds and other labels in the diagram
(R) 2,3-Dihydroxy-3-methylvalerate; (S)-2-Acetolactate; 2-Isopropyl-3-oxosuccinate; 2-Isopropylmalic acid; 3-Hydroxy-3-methyl-2-oxobutanoic acid; 3-Isopropylmalate; 3-isopropylmalate dehydratase small subunit ; 3-isopropylmalate dehydrogenase ; 3-Methyl-2-oxovaleric acid; Acetyl-CoA; Carbon dioxide; Coenzyme A; Hydrogen Ion; Isopropylmaleate; Ketoleucine; L-Glutamic acid; L-Leucine; L-Valine; NAD; NADH; NADP; NADPH; Oxoglutaric acid; Pyruvic acid; Water

## Reactions among these elements
1. 2 Pyruvic acid => (S)-2-Acetolactate + Carbon dioxide; enzyme: acetolactate synthase
2. 3-Isopropylmalate + NAD => NADH + Hydrogen Ion + 2-Isopropyl-3-oxosuccinate; enzyme: 3-isopropylmalate dehydrogenase
3. 2-Isopropyl-3-oxosuccinate + Hydrogen Ion => Carbon dioxide + Ketoleucine
4. NAD + Coenzyme A + Pyruvic acid => Acetyl-CoA + Carbon dioxide + NADH